Path2Models BMID000000140701: genome-scale metabolic model of Drosophila yakuba
Generated automatically from KEGG and MetaCyc with the SuBliMinaL Toolbox for the Path2Models project (PMID 24180668). The file also holds 1219 placeholder transport steps without genes, one for each metabolite, which are not listed.

The model has 1203 reactions, 2380 metabolites and 987 genes. Metabolites by compartment: intracellular 1174, extracellular 1173, biomass 33.
The model assigns no subsystems; reactions are grouped by the KEGG pathway of their KEGG reaction, so a group may be only a fragment of its pathway. Arrows are two-way because the pipeline did not curate directions.

Subsystems (reactions, genes):
- Purine metabolism: 92, 127
- Pyrimidine metabolism: 71, 87
- Fatty acid biosynthesis: 46, 21
- Arginine and proline metabolism: 44, 52
- Glycolysis / Gluconeogenesis: 39, 60
- Amino sugar and nucleotide sugar metabolism: 38, 47
- Glycerophospholipid metabolism: 38, 60
- Glycine, serine and threonine metabolism: 36, 30
- Valine, leucine and isoleucine degradation: 35, 33
- Pyruvate metabolism: 34, 60
- Fatty acid degradation: 33, 34
- Fatty acid elongation: 31, 29
- N-Glycan biosynthesis: 31, 37
- Alanine, aspartate and glutamate metabolism: 30, 28
- Cysteine and methionine metabolism: 27, 22
- Citrate cycle (TCA cycle): 26, 41
- Inositol phosphate metabolism: 25, 33
- One carbon pool by folate: 25, 14
- Sphingolipid metabolism: 25, 28
- Galactose metabolism: 24, 30
- Tyrosine metabolism: 24, 18
- Aminoacyl-tRNA biosynthesis: 24, 42
- Metabolism of xenobiotics by cytochrome P450: 24, 64
- Carbon fixation pathways in prokaryotes: 23, 61
- Tryptophan metabolism: 23, 19
- Folate biosynthesis: 23, 28
- Starch and sucrose metabolism: 21, 60
- Glutathione metabolism: 21, 64
- Ubiquinone and other terpenoid-quinone biosynthesis: 20, 11
- Methane metabolism: 19, 38
- Pentose phosphate pathway: 19, 20
- Fructose and mannose metabolism: 19, 27
- Glyoxylate and dicarboxylate metabolism: 19, 30
- Lysine degradation: 19, 38
- Porphyrin and chlorophyll metabolism: 19, 45
- Carbon fixation in photosynthetic organisms: 18, 30
- Propanoate metabolism: 17, 18
- Reactions with no subsystem: 17, 36
- Various types of N-glycan biosynthesis: 17, 24
- Biosynthesis of unsaturated fatty acids: 16, 24
- beta-Alanine metabolism: 16, 18
- Insect hormone biosynthesis: 16, 13
- Terpenoid backbone biosynthesis: 15, 19
- Pantothenate and CoA biosynthesis: 15, 13
- Butanoate metabolism: 14, 33
- Glycerolipid metabolism: 14, 38
- Pentose and glucuronate interconversions: 13, 43
- Glycosaminoglycan degradation: 13, 13
- Ether lipid metabolism: 12, 25
- Vitamin B6 metabolism: 12, 6
- Drug metabolism - other enzymes: 12, 46
- Nicotinate and nicotinamide metabolism: 11, 12
- Phenylalanine metabolism: 10, 11
- Drug metabolism - cytochrome P450: 10, 64
- Selenocompound metabolism: 9, 11
- Glycosaminoglycan biosynthesis - heparan sulfate / heparin: 9, 7
- Glycosylphosphatidylinositol(GPI)-anchor biosynthesis: 9, 17
- Phenylalanine, tyrosine and tryptophan biosynthesis: 8, 4
- Other types of O-glycan biosynthesis: 8, 9
- Primary bile acid biosynthesis: 8, 4
- Taurine and hypotaurine metabolism: 7, 13
- Valine, leucine and isoleucine biosynthesis: 7, 2
- Glycosaminoglycan biosynthesis - chondroitin sulfate / dermatan sulfate: 7, 7
- Retinol metabolism: 7, 32
- Steroid hormone biosynthesis: 7, 2
- Isoquinoline alkaloid biosynthesis: 6, 7
- Sulfur metabolism: 6, 4
- Caffeine metabolism: 6, 4
- Lysine biosynthesis: 6, 6
- Arachidonic acid metabolism: 6, 14
- Thiamine metabolism: 6, 4
- Ascorbate and aldarate metabolism: 5, 31
- Nitrogen metabolism: 5, 6
- Cyanoamino acid metabolism: 5, 6
- Histidine metabolism: 5, 8
- alpha-Linolenic acid metabolism: 5, 12
- Riboflavin metabolism: 5, 8
- Biotin metabolism: 5, 3
- Lipoic acid metabolism: 5, 4
- Chloroalkane and chloroalkene degradation: 5, 4
- Synthesis and degradation of ketone bodies: 4, 5
- D-Glutamine and D-glutamate metabolism: 4, 6
- Glycosphingolipid biosynthesis - globo series: 4, 7
- Glycosphingolipid biosynthesis - ganglio series: 4, 5
- Glucosinolate biosynthesis: 3, 1
- Betalain biosynthesis: 3, 3
- Styrene degradation: 3, 4
- D-Arginine and D-ornithine metabolism: 3, 1
- Glycosphingolipid biosynthesis - lacto and neolacto series: 3, 3
- Phenylpropanoid biosynthesis: 3, 2
- Benzoate degradation: 2, 4
- Steroid biosynthesis: 2, 2
- Tropane, piperidine and pyridine alkaloid biosynthesis: 2, 3
- Mucin type O-Glycan biosynthesis: 2, 15
- Streptomycin biosynthesis: 2, 9
- Phosphonate and phosphinate metabolism: 2, 3
- Aminobenzoate degradation: 1, 2
- Novobiocin biosynthesis: 1, 3
- Indole alkaloid biosynthesis: 1, 1
- Tetracycline biosynthesis: 1, 1
- Aflatoxin biosynthesis: 1, 1
- Linoleic acid metabolism: 1, 6
- Zeatin biosynthesis: 1, 1
- Caprolactam degradation: 1, 2

Biomass reaction BIOMASS_REACTION: glycine + L-tyrosine zwitterion + L-aspartate(1-) + L-lysinium(1+) + L-threonine zwitterion + L-isoleucine zwitterion + L-leucine zwitterion + L-valine zwitterion + L-argininium(1+) + L-asparagine zwitterion + glutamate(1-) + L-glutamine zwitterion + L-proline + L-histidine zwitterion + L-alanine zwitterion + L-serine + L-cysteine zwitterion + L-methionine zwitterion + L-phenylalanine + L-tryptophan zwitterion + AMP + GMP(3-) + CMP + UMP(2-) + dAMP + dGMP(2-) + dCMP(2-) + dTMP + glycogen + ATP => ADP + phosphate + biomass